MapMan bin: Photosynthesis > photophosphorylation > photosystem II > photosynthetic acclimation > thylakoid grana stacking > regulatory factor (RIQ)
Species: Vanilla planifolia
Database: MapMan bin assignment (PLAZA 5.0)
Identifier: 1.1.1.5.4.1
Parent bin: Photosynthesis > photophosphorylation > photosystem II > photosynthetic acclimation > thylakoid grana stacking

Genes assigned to this bin (4):
HPP92_022943, HPP92_022931, HPP92_001823, HPP92_022919
